Riboflavin metabolism - Campylobacter vulpis
KEGG pathway cvu00740
Organism: Campylobacter vulpis (Prokaryotes > Bacteria > Campylobacterota > Campylobacter)
Projected from a reference pathway through KEGG orthologs, so not all of it need apply to this organism.
Class: Metabolism > Metabolism of cofactors and vitamins

Riboflavin biosynthesis, plants and bacteria, GTP => riboflavin/FMN/FAD (module M00125, partly present)
1) GTP => 2,5-Diamino-6-(5-phospho-D-ribosylamino)pyrimidin-4(3H)-one. GTP + 4 H2O <=> Formate + 2,5-Diamino-6-(5-phospho-D-ribosylamino)pyrimidin-4(3H)-one + 2 Orthophosphate (R00425, EC 3.5.4.25). Catalysed by GTP cyclohydrolase II: ribA (CVULP_1338); 3,4-dihydroxy 2-butanone 4-phosphate synthase / GTP cyclohydrolase II: ribAB (CVULP_1258).
2) 2,5-Diamino-6-(5-phospho-D-ribosylamino)pyrimidin-4(3H)-one => 5-Amino-6-(5'-phosphoribosylamino)uracil. 2,5-Diamino-6-(5-phospho-D-ribosylamino)pyrimidin-4(3H)-one + H2O <=> 5-Amino-6-(5'-phosphoribosylamino)uracil + Ammonia (R03459, EC 3.5.4.26). Catalysed by diaminohydroxyphosphoribosylaminopyrimidine deaminase / 5-amino-6-(5-phosphoribosylamino)uracil reductase: ribD (CVULP_1539).
3) 5-Amino-6-(5'-phosphoribosylamino)uracil => 5-Amino-6-(5'-phospho-D-ribitylamino)uracil. 5-Amino-6-(5'-phospho-D-ribitylamino)uracil + NADP+ <=> 5-Amino-6-(5'-phosphoribosylamino)uracil + NADPH + H+ (R03458, EC 1.1.1.193). Catalysed by diaminohydroxyphosphoribosylaminopyrimidine deaminase / 5-amino-6-(5-phosphoribosylamino)uracil reductase: ribD.
4) 5-Amino-6-(5'-phospho-D-ribitylamino)uracil => 5-Amino-6-(1-D-ribitylamino)uracil. Reaction R07280. No gene is listed for this step.
5) New starting compound: D-Ribulose 5-phosphate => L-3,4-Dihydroxybutan-2-one 4-phosphate. D-Ribulose 5-phosphate <=> L-3,4-Dihydroxybutan-2-one 4-phosphate + Formate (R07281, EC 4.1.99.12). Catalysed by 3,4-dihydroxy 2-butanone 4-phosphate synthase / GTP cyclohydrolase II: ribAB.
6) 5-Amino-6-(1-D-ribitylamino)uracil + L-3,4-Dihydroxybutan-2-one 4-phosphate => 6,7-Dimethyl-8-(D-ribityl)lumazine. 5-Amino-6-(1-D-ribitylamino)uracil + L-3,4-Dihydroxybutan-2-one 4-phosphate <=> 6,7-Dimethyl-8-(D-ribityl)lumazine + 2 H2O + Orthophosphate (R04457, EC 2.5.1.78). Catalysed by 6,7-dimethyl-8-ribityllumazine synthase: ribH (CVULP_0170).
7) 6,7-Dimethyl-8-(D-ribityl)lumazine => Riboflavin. 2 6,7-Dimethyl-8-(D-ribityl)lumazine <=> Riboflavin + 5-Amino-6-(1-D-ribitylamino)uracil (R00066, EC 2.5.1.9). Catalysed by riboflavin synthase: ribE (CVULP_0666).
8) Riboflavin => FMN. ATP + Riboflavin <=> ADP + FMN (R00549, EC 2.7.1.26). Catalysed by riboflavin kinase / FMN adenylyltransferase: ribF (CVULP_1084).
9) FMN => FAD. ATP + FMN <=> Diphosphate + FAD (R00161, EC 2.7.7.2). Catalysed by riboflavin kinase / FMN adenylyltransferase: ribF.

Further reactions
* Dimethylallyl phosphate + Reduced FMN => Prenylated FMNH2. Dimethylallyl phosphate + Reduced FMN <=> Prenylated FMNH2 + Orthophosphate (R11225, EC 2.5.1.129). Catalysed by flavin prenyltransferase: ubiX (CVULP_0387).

Compounds on the reference map, across all species
FAD; GTP; FMN; D-Ribulose 5-phosphate; Dimethylallyl diphosphate; Riboflavin; Ribitol; Reduced riboflavin; 5-Amino-6-(5'-phosphoribosylamino)uracil; 2,5-Diamino-6-(5-phospho-D-ribosylamino)pyrimidin-4(3H)-one; FADH2; Prenol; Lumichrome; Reduced FMN; Dimethylbenzimidazole; 6,7-Dimethyl-8-(D-ribityl)lumazine; 5-Amino-6-(5'-phospho-D-ribitylamino)uracil; 5-Amino-6-(1-D-ribitylamino)uracil; 7-Hydroxy-6-methyl-8-ribityllumazine; L-3,4-Dihydroxybutan-2-one 4-phosphate; 2-Amino-5-formylamino-6-(5-phospho-D-ribosylamino)pyrimidin-4(3H)-one; 2,5-Diamino-6-(5-phospho-D-ribitylamino)pyrimidin-4(3H)-one; Dimethylallyl phosphate; Prenylated FMNH2

Related pathways
* Pentose phosphate pathway; Pentose and glucuronate interconversions; Purine metabolism; Porphyrin metabolism; Terpenoid backbone biosynthesis
